L-homocysteine biosynthesis in Erysiphe neolycopersici

Class: Amino-acid biosynthesis. Proteins placed by automatic annotation (unreviewed entries).

Sub-pathway: L-homocysteine from S-adenosyl-L-homocysteine
Step 1 of 1: adenosylhomocysteinase (EC 3.13.2.1). Genes: OnM2_015050 (A0A420I589)
  S-adenosyl-L-homocysteine + H2O = L-homocysteine + adenosine [RHEA:21708]
